Gluconeogenesis in Rhodococcus maanshanensis

Class: Carbohydrate biosynthesis. Proteins placed by automatic annotation (unreviewed entries).

Member: phosphoenolpyruvate carboxykinase (GTP) (EC 4.1.1.32). Genes: pckG (SAMN05444583_1109, A0A1H7QRM0)
  oxaloacetate + GTP = phosphoenolpyruvate + GDP + CO2 [RHEA:10388]
Member: fructose-bisphosphatase (EC 3.1.3.11). Genes: SAMN05444583_106143 (A0A1H7MTQ4)
  beta-D-fructose 1,6-bisphosphate + H2O = beta-D-fructose 6-phosphate + phosphate [RHEA:11064]
Member: glucose-6-phosphate isomerase (EC 5.3.1.9). Genes: pgi (SAMN05444583_10739, A0A1H7NIM4)
  alpha-D-glucose 6-phosphate = beta-D-fructose 6-phosphate [RHEA:11816]
Member: triose-phosphate isomerase (EC 5.3.1.1). Genes: tpiA (SAMN05444583_10951, A0A1H7Q6N6)
  D-glyceraldehyde 3-phosphate = dihydroxyacetone phosphate [RHEA:18585]
Member: pyruvate carboxylase (EC 6.4.1.1). Genes: SAMN05444583_101186 (A0A1H7FHE6)
  hydrogencarbonate + pyruvate + ATP = oxaloacetate + ADP + phosphate + H(+) [RHEA:20844]
